Biotin metabolism - Nocardioides rotundus
KEGG pathway nro00780
Organism: Nocardioides rotundus (Prokaryotes > Bacteria > Actinomycetota > Nocardioides)
The steps and any description are KEGG's general ones. This genome's genes are matched to them by orthology.
Only part of this genome's gene assignments is listed here.
Class: Metabolism > Metabolism of cofactors and vitamins

Reactions:
Malonyl-[acp] methyl ester => 3-Ketoglutaryl-[acp] methyl ester. Malonyl-[acp] methyl ester + Malonyl-[acyl-carrier protein] <=> 3-Ketoglutaryl-[acp] methyl ester + CO2 + Acyl-carrier protein (R10115, EC 2.3.1.179). Catalysed by 3-oxoacyl-[acyl-carrier-protein] synthase II: fabF (K8W59_06265).
3-Ketoglutaryl-[acp] methyl ester => 3-Hydroxyglutaryl-[acp] methyl ester. 3-Ketoglutaryl-[acp] methyl ester + NADPH + H+ <=> 3-Hydroxyglutaryl-[acp] methyl ester + NADP+ (R10116, EC 1.1.1.100). Catalysed by 3-oxoacyl-[acyl-carrier protein] reductase: K8W59_02740, K8W59_08280, K8W59_09215, K8W59_09245, K8W59_09705, K8W59_14910.
Glutaryl-[acp] methyl ester => 3-Ketopimeloyl-[acp] methyl ester. Glutaryl-[acp] methyl ester + Malonyl-[acyl-carrier protein] <=> 3-Ketopimeloyl-[acp] methyl ester + CO2 + Acyl-carrier protein (R10119, EC 2.3.1.179). Catalysed by 3-oxoacyl-[acyl-carrier-protein] synthase II: fabF.
3-Ketopimeloyl-[acp] methyl ester => 3-Hydroxypimeloyl-[acp] methyl ester. 3-Ketopimeloyl-[acp] methyl ester + NADPH + H+ <=> 3-Hydroxypimeloyl-[acp] methyl ester + NADP+ (R10120, EC 1.1.1.100). Catalysed by 3-oxoacyl-[acyl-carrier protein] reductase: K8W59_02740, K8W59_08280, K8W59_09215, K8W59_09245, K8W59_09705, K8W59_14910.
Biotin => Biotinyl-5'-AMP. ATP + Biotin <=> Diphosphate + Biotinyl-5'-AMP (R01074, EC 6.3.4.15). Catalysed by BirA family transcriptional regulator, biotin operon repressor / biotin---[acetyl-CoA-carboxylase] ligase: K8W59_12355.
Biotinyl-5'-AMP => Holo-[carboxylase]. Biotinyl-5'-AMP + Apo-[carboxylase] <=> AMP + Holo-[carboxylase] (R05145, EC 6.3.4.15). Catalysed by BirA family transcriptional regulator, biotin operon repressor / biotin---[acetyl-CoA-carboxylase] ligase: K8W59_12355.
